Organism: Paenirhodobacter enshiensis. Proteins placed by automatic annotation (unreviewed entries).

Sub-pathway: 3-deoxy-D-manno-octulosonate from D-ribulose 5-phosphate
Step 2 of 3: 3-deoxy-8-phosphooctulonate synthase (EC 2.5.1.55). Genes: kdsA (CG50_07630, A0A086XS59)
  D-arabinose 5-phosphate + phosphoenolpyruvate + H2O = 3-deoxy-alpha-D-manno-2-octulosonate-8-phosphate + phosphate [RHEA:14053]

Pathway: 3-deoxy-D-manno-octulosonate biosynthesis (carbohydrate biosynthesis) in Paenirhodobacter enshiensis.
